Organism: Cloacibacterium normanense NRS-1, genome GCF_003860565.1 (Bacteroidota); 5 of 5 orthologous groups of one pathway present.

- GcvP1, Glycine cleavage system protein P (pyridoxal-binding), N-terminal domain (COG0403; EC 1.4.4.2): EB819_RS03690 (WP_069796834.1, 952 aa)
  N(6)-[(R)-lipoyl]-L-lysyl-[glycine-cleavage complex H protein] + glycine + H(+) = N(6)-[(R)-S(8)-aminomethyldihydrolipoyl]-L-lysyl-[glycine-cleavage complex H protein] + CO2
- GcvP2, Glycine cleavage system protein P (pyridoxal-binding), C-terminal domain (COG1003; EC 1.4.4.2): EB819_RS03690 (WP_069796834.1, 952 aa)
  N(6)-[(R)-lipoyl]-L-lysyl-[glycine-cleavage complex H protein] + glycine + H(+) = N(6)-[(R)-S(8)-aminomethyldihydrolipoyl]-L-lysyl-[glycine-cleavage complex H protein] + CO2
- GcvT, Glycine cleavage system protein T (aminomethyltransferase) (COG0404; EC 2.1.2.10): EB819_RS06160 (WP_069796591.1, 360 aa)
  N(6)-[(R)-S(8)-aminomethyldihydrolipoyl]-L-lysyl-[protein] + (6S)-5,6,7,8-tetrahydrofolate = N(6)-[(R)-dihydrolipoyl]-L-lysyl-[protein] + (6R)-5,10-methylene-5,6,7,8-tetrahydrofolate + NH4(+)
- GcvH, Glycine cleavage system protein H (lipoate-binding) (COG0509): EB819_RS00575 (WP_069797980.1, 125 aa)
- Lpd, Dihydrolipoyl dehydrogenase (COG1249; EC 1.8.1.4): EB819_RS04625 (WP_069798455.1, 467 aa), EB819_RS05345 (WP_069799305.1, 462 aa)
  N(6)-[(R)-dihydrolipoyl]-L-lysyl-[protein] + NAD(+) = N(6)-[(R)-lipoyl]-L-lysyl-[protein] + NADH + H(+)

Pathway or system: Glycine cleavage.
